Organism: Paenalkalicoccus suaedae M4U3P1, genome GCF_006965545.2 (Bacilli); 4 of 9 orthologous groups of one pathway present.

- PncB, Nicotinate phosphoribosyltransferase (COG1488; EC 6.3.4.21): FLK61_RS14325 (WP_176010073.1, 370 aa)
  5-phospho-alpha-D-ribose 1-diphosphate + nicotinate + ATP + H2O = nicotinate beta-D-ribonucleotide + ADP + phosphate + diphosphate
- NadD, Nicotinate mononucleotide adenylyltransferase (COG1057; EC 2.7.7.18): FLK61_RS07530 (WP_176008867.1, 190 aa)
  nicotinate beta-D-ribonucleotide + ATP + H(+) = deamido-NAD(+) + diphosphate
- NadE, NAD+ synthase (COG0171; EC 6.3.1.5): FLK61_RS10205 (WP_176009364.1, 276 aa)
  deamido-NAD(+) + NH4(+) + ATP = AMP + diphosphate + NAD(+) + H(+)
- PncC, Nicotinamide mononucleotide deamidase (COG1546; EC 3.5.1.42): FLK61_RS10450 (WP_176009405.1, 415 aa)
  beta-nicotinamide D-ribonucleotide + H2O = nicotinate beta-D-ribonucleotide + NH4(+)
Not found in this genome: NadB (COG0029), NadA (COG0379), NadC (COG0157), NadR (COG1056), NadR3 (COG3172)

Pathway or system: NAD biosynthesis.
